A KEGG organism pathway
Organism: Polymorphobacter sp. PAMC 29334 (Prokaryotes > Bacteria > Alphaproteobacteria > Polymorphobacter)
Projected from a reference pathway through KEGG orthologs, so not all of it need apply to this organism.
Only part of this genome's gene assignments is listed here.

[Genes]
  KZX46_09200: dihydrofolate reductase [K00287; EC 1.5.1.3]
  metH (KZX46_15455): methionine synthase [K00548; EC 2.1.1.13]
  thyA (KZX46_09190): thymidylate synthase [K00560; EC 2.1.1.45]
  KZX46_16925: glycine hydroxymethyltransferase [K00600; EC 2.1.2.1]

Name of this pathway: Folate transport and metabolism - Polymorphobacter sp. PAMC 29334
KEGG pathway poq04981
Class: Organismal Systems > Digestive system
